Organism: Schrenkiella parvula
Source: MapMan bin assignment (PLAZA 5.0)

Genes assigned to this bin (1):
- Sp2g27360

MapMan bin: Coenzyme metabolism > FMN/FAD biosynthesis > bifunctional GTP cyclohydrolase II (RibA) and DHBP synthase (RibB)
Identifier: 7.10.3
Parent bin: Coenzyme metabolism > FMN/FAD biosynthesis
